A KEGG organism pathway
Organism: Chanodichthys erythropterus (predatory carp) (Eukaryotes > Animals > Fishes > Cypriniformes)
The steps and any description are KEGG's general ones. This genome's genes are matched to them by orthology.

[Genes]
polr1a (137019323): DNA-directed RNA polymerase I subunit RPA1 [K02999; EC 2.7.7.6]
polr1h (137037306): DNA-directed RNA polymerase I subunit RPA12 [K03000]
polr1b (137020264): DNA-directed RNA polymerase I subunit RPA2 [K03002; EC 2.7.7.6]
polr1f (137037397): DNA-directed RNA polymerase I subunit RPA43 [K03004]
polr1e (137032645): DNA-directed RNA polymerase I subunit RPA49 [K03005]
polr2a (137007357): DNA-directed RNA polymerase II subunit RPB1 [K03006; EC 2.7.7.6]
polr2l (137030528): DNA-directed RNA polymerases I, II, and III subunit RPABC5 [K03007]
polr2j (137034568): DNA-directed RNA polymerase II subunit RPB11 [K03008]
polr2k (137037899): DNA-directed RNA polymerases I, II, and III subunit RPABC4 [K03009]
polr2b (137023084): DNA-directed RNA polymerase II subunit RPB2 [K03010; EC 2.7.7.6]
polr2c (137015108): DNA-directed RNA polymerase II subunit RPB3 [K03011]
polr2d (137003039): DNA-directed RNA polymerase II subunit RPB4 [K03012]
polr2ea (137003194): DNA-directed RNA polymerases I, II, and III subunit RPABC1 [K03013]
polr2eb (137027721): DNA-directed RNA polymerases I, II, and III subunit RPABC1 [K03013]
polr2f (137017118): DNA-directed RNA polymerases I, II, and III subunit RPABC2 [K03014]
polr2g (137007568): DNA-directed RNA polymerase II subunit RPB7 [K03015]
polr2h (137029004): DNA-directed RNA polymerases I, II, and III subunit RPABC3 [K03016]
polr2i (137022586): DNA-directed RNA polymerase II subunit RPB9 [K03017]
polr3a (137008071): DNA-directed RNA polymerase III subunit RPC1 [K03018; EC 2.7.7.6]
polr3k (137017830): DNA-directed RNA polymerase III subunit RPC11 [K03019]
polr1d (137023833): DNA-directed RNA polymerases I and III subunit RPAC2 [K03020]
polr3b (137023291): DNA-directed RNA polymerase III subunit RPC2 [K03021; EC 2.7.7.6]
polr3h (137017141): DNA-directed RNA polymerase III subunit RPC8 [K03022]
polr3c (137031613): DNA-directed RNA polymerase III subunit RPC3 [K03023]
polr3g (137034008): DNA-directed RNA polymerase III subunit RPC7 [K03024]
polr3glb (137036319): DNA-directed RNA polymerase III subunit RPC7 [K03024]
polr3gla (137037409): DNA-directed RNA polymerase III subunit RPC7 [K03024]
polr3f (137029196): DNA-directed RNA polymerase III subunit RPC6 [K03025]
zgc:171971 (137008260): DNA-directed RNA polymerase III subunit RPC4 [K03026]
polr3d (137026669): DNA-directed RNA polymerase III subunit RPC4 [K03026]
polr1c (137020085): DNA-directed RNA polymerases I and III subunit RPAC1 [K03027]
polr3e (137008021): DNA-directed RNA polymerase III subunit RPC5 [K14721]
polr2m (137029838): DNA-directed RNA polymerase II subunit GRINL1A [K21987]
crcp (137013231): DNA-directed RNA polymerase III subunit RPC9 [K25304]
polr1g (137005063): DNA-directed RNA polymerase I subunit RPA34 [K25436]

This pathway is RNA polymerase - Chanodichthys erythropterus (predatory carp).
KEGG pathway cery03020
Class: Genetic Information Processing > Transcription
